Organism: Eragrostis curvula
Source: MapMan bin assignment (PLAZA 5.0)

Scaffold component (2):
EJB05_09418, EJB05_20033

Substrate adaptor activities (28):
EJB05_00734, EJB05_03018, EJB05_05714, EJB05_07632, EJB05_07637, EJB05_10336, EJB05_13213, EJB05_13568, EJB05_13625, EJB05_15084, EJB05_15143, EJB05_18022, EJB05_18145, EJB05_18972, EJB05_18974, EJB05_20980, EJB05_25159, EJB05_29967, EJB05_39041, EJB05_39068, EJB05_40109, EJB05_42406, EJB05_43031, EJB05_43460, EJB05_45918,
EJB05_48537, EJB05_51677, EJB05_55927

MapMan bin: Protein homeostasis > ubiquitin-proteasome system > ubiquitin-fold protein conjugation > Cullin-based ubiquitylation complexes > CUL3-BTB E3 ubiquitin ligase complexes
Identifier: 19.2.2.8.2
Parent bin: Protein homeostasis > ubiquitin-proteasome system > ubiquitin-fold protein conjugation > Cullin-based ubiquitylation complexes
Child terms with annotated genes: Protein homeostasis > ubiquitin-proteasome system > ubiquitin-fold protein conjugation > Cullin-based ubiquitylation complexes > CUL3-BTB E3 ubiquitin ligase complexes > scaffold component CUL3 (2); Protein homeostasis > ubiquitin-proteasome system > ubiquitin-fold protein conjugation > Cullin-based ubiquitylation complexes > CUL3-BTB E3 ubiquitin ligase complexes > BTB/POZ substrate adaptor activities (28)
